GDP-L-fucose biosynthesis via de novo pathway in Oxylabes madagascariensis

Class: Nucleotide-sugar biosynthesis. Proteins placed by automatic annotation (unreviewed entries).

Sub-pathway: GDP-L-fucose from GDP-alpha-D-mannose
Step 2 of 2: GDP-L-fucose synthase (EC 1.1.1.271). Genes: Tsta3 (OXYMAD_R04381, A0A7L2R6N1)
  GDP-beta-L-fucose + NADP(+) = GDP-4-dehydro-alpha-D-rhamnose + NADPH + H(+) [RHEA:18885]
